EMBL GEMs Chryseobacterium indologenes CI 885: Transport
Organism: Chryseobacterium indologenes CI 885
59 reactions and 26 genes.
The model file names no subsystems; reactions are grouped by the subsystem or pathway that their identifiers have in BiGG, VMH, KEGG or MetaCyc, so a group may be only a fragment of its pathway.

- H+ [extracellular space] + 2-Phosphoglycolate [extracellular space] <=> 2-Phosphoglycolate [cytosol] + H+ [cytosol]. 2 Phosphoglycolate transport inout via proton symport, no gene assigned.
- L Arabinitol [extracellular space] <=> L Arabinitol [cytosol]. L arabinitol transport via passive diffusion, no gene assigned.
- 4-Aminobenzoate [extracellular space] <=> 4-Aminobenzoate [cytosol]. 4 aminobenzoate extracellular to cytosol, no gene assigned.
- Adenosine [extracellular space] + H+ [extracellular space] => Adenosine [cytosol] + H+ [cytosol]. Adenosine transport in via proton symport, encoded by WP_062699998.1.
- Putrescine [cytosol] + Agmatine [periplasm] <=> Agmatine [cytosol] + Putrescine [periplasm]. Agmatine/putrescine antiporter (periplasm), encoded by WP_062697626.1.
- L-Arabinose [extracellular space] + H+ [extracellular space] <=> L-Arabinose [cytosol] + H+ [cytosol]. L-arabinose transport via proton symport, encoded by WP_062698163.1.
- L-Aspartate [extracellular space] + H+ [extracellular space] <=> L-Aspartate [cytosol] + H+ [cytosol]. L aspartate reversible transport via proton symport, encoded by WP_062701828.1.
- Calcium [cytosol] + H+ [extracellular space] <=> H+ [cytosol] + Calcium [extracellular space]. Calcium transport inout via proton antiporter, encoded by WP_062698360.1.
- ATP [cytosol] + Cadmium [cytosol] + H2O [cytosol] => ADP [cytosol] + H+ [cytosol] + Phosphate [cytosol] + Cadmium [extracellular space]. Cadmium transport out via ABC system (EC 3.6.3.46), encoded by WP_062700735.1.
- H+ [extracellular space] + L-Citrulline [extracellular space] <=> L-Citrulline [cytosol] + H+ [cytosol]. Citrulline reversible transport via proton symport, no gene assigned.
- Citrate [extracellular space] + H+ [extracellular space] + Nickel [extracellular space] => Citrate [cytosol] + H+ [cytosol] + Nickel [cytosol]. Citrate transport in via Ni complex, no gene assigned.
- Citrate [extracellular space] + Co2+ [extracellular space] + H+ [extracellular space] => Citrate [cytosol] + Co2+ [cytosol] + H+ [cytosol]. Citrate transport in via Co complex, no gene assigned.
- Citrate [extracellular space] + H+ [extracellular space] + Zinc [extracellular space] => Citrate [cytosol] + H+ [cytosol] + Zinc [cytosol]. Citrate transport in via Zn complex, no gene assigned.
- ATP [cytosol] + Cu2+ [cytosol] + H2O [cytosol] => ADP [cytosol] + H+ [cytosol] + Phosphate [cytosol] + Cu2+ [extracellular space]. Copper export via ATPase (EC 3.6.3.4), encoded by WP_062699147.1.
- Cytidine [extracellular space] + H+ [extracellular space] => Cytidine [cytosol] + H+ [cytosol]. Cytidine transport in via proton symport, encoded by WP_062699998.1.
- H+ [extracellular space] + Diacetyl [cytosol] => H+ [cytosol] + Diacetyl [extracellular space]. Diacetyl transport out via proton antiport, no gene assigned.
- ATP [cytosol] + H2O [cytosol] + Fe2+ [extracellular space] => ADP [cytosol] + Fe2+ [cytosol] + H+ [cytosol] + Phosphate [cytosol]. Iron (II) transport via ABC system, encoded by WP_062699124.1 or WP_062700436.1.
- Fumarate [extracellular space] + H+ [extracellular space] <=> Fumarate [cytosol] + H+ [cytosol]. Fumarate reversible transport via symport, encoded by WP_062701828.1 or WP_062703354.1.
- D-Galactose [extracellular space] + H+ [extracellular space] => D-Galactose [cytosol] + H+ [cytosol]. D galactose transport in via proton symport, encoded by WP_062696684.1 or WP_062696957.1 or WP_062698163.1.
- Phosphoenolpyruvate [cytosol] + Galactitol [extracellular space] => Galactitol 1-phosphate [cytosol] + Pyruvate [cytosol]. Galactitol transport via PEP:Pyr PTS, no gene assigned.
- D-Galacturonate [extracellular space] + H+ [extracellular space] <=> D-Galacturonate [cytosol] + H+ [cytosol]. D-galacturonate transport via proton symport, reversible, encoded by WP_062696168.1.
- D-Gluconate [extracellular space] + H+ [extracellular space] <=> D-Gluconate [cytosol] + H+ [cytosol]. D-gluconate transport via proton symport, reversible, no gene assigned.
- D-Glucuronate [extracellular space] + H+ [extracellular space] <=> D-Glucuronate [cytosol] + H+ [cytosol]. D-glucuronate transport via proton symport, reversible, encoded by WP_062696168.1.
- ATP [cytosol] + H2O [cytosol] + Beta-1,3/1,4-glucan (Barley, n=6, Glc beta1->3,4 Glc) [extracellular space] => ADP [cytosol] + H+ [cytosol] + Phosphate [cytosol] + Beta-1,3/1,4-glucan (Barley, n=6, Glc beta1->3,4 Glc) [cytosol]. Glucan transport via ATP transporter, no gene assigned.
- ATP [cytosol] + H2O [cytosol] + Beta-1,3/1,4-glucan (Barley, n=4, Glc beta1->3,4 Glc) [extracellular space] => ADP [cytosol] + H+ [cytosol] + Phosphate [cytosol] + Beta-1,3/1,4-glucan (Barley, n=4, Glc beta1->3,4 Glc) [cytosol]. Glucan transport via ATP transporter, no gene assigned.
- L-Glutamate [extracellular space] + H+ [extracellular space] <=> L-Glutamate [cytosol] + H+ [cytosol]. L glutamate transport via proton symport  reversible, encoded by WP_062701828.1.
- L-Glutamate [extracellular space] + Sodium [extracellular space] => L-Glutamate [cytosol] + Sodium [cytosol]. Na+/glutamate symport, encoded by WP_062701828.1.
- Glycine betaine [extracellular space] + H+ [extracellular space] <=> Glycine betaine [cytosol] + H+ [cytosol]. Glycine betaine transport via proton symport, reversible, encoded by WP_062702377.1.
- Glycerol [extracellular space] => Glycerol [cytosol]. Glycerol transport via uniport (facilitated diffusion), encoded by WP_062700819.1.
- H+ [periplasm] + Hexadecanoate (n-C16:0) [periplasm] => H+ [cytosol] + Hexadecanoate (n-C16:0) [cytosol]. Hexadecanoate transport via proton symport, encoded by WP_062697092.1.
- H+ [extracellular space] + L-Histidine [extracellular space] <=> H+ [cytosol] + L-Histidine [cytosol]. L histidine reversible transport via proton symport, encoded by WP_062697626.1.
- Indole 3 acetaldehyde [cytosol] <=> Indole 3 acetaldehyde [extracellular space]. Indoleacetaldehyde transport  extracellular, no gene assigned.
- H+ [extracellular space] + Inosine [extracellular space] => H+ [cytosol] + Inosine [cytosol]. Inosine transport in via proton symport, encoded by WP_062699998.1.
- H+ [extracellular space] + Myo-Inositol [extracellular space] <=> H+ [cytosol] + Myo-Inositol [cytosol]. Inositol transport in via proton symport, no gene assigned.
- Potassium [extracellular space] => Potassium [cytosol]. Potassium transport via uniport (facilitated diffusion), encoded by WP_062696919.1.
- ATP [cytosol] + H2O [cytosol] + Laminaribiose [extracellular space] => ADP [cytosol] + H+ [cytosol] + Phosphate [cytosol] + Laminaribiose [cytosol]. Laminoribiose transport via ABC-transporter, no gene assigned.
- H+ [extracellular space] + L-Malate [extracellular space] <=> H+ [cytosol] + L-Malate [cytosol]. L malate reversible transport via proton symport, encoded by WP_062701828.1 or WP_062703354.1.
- ATP [cytosol] + H2O [cytosol] + Mannotetraose [extracellular space] => ADP [cytosol] + H+ [cytosol] + Phosphate [cytosol] + Mannotetraose [cytosol]. Mannotetraose transport via ABC transporter, no gene assigned.
- ATP [cytosol] + H2O [cytosol] + L-Methionine [extracellular space] => ADP [cytosol] + H+ [cytosol] + L-Methionine [cytosol] + Phosphate [cytosol]. L-methionine transport via ABC system, encoded by WP_062696472.1 and WP_062696473.1 and WP_062696474.1.
- Magnesium [extracellular space] => Magnesium [cytosol]. Magnesium transport in/out via permease (no H+), encoded by WP_062696542.1 or WP_062696687.1.
- H+ [extracellular space] + Mn2+ [extracellular space] => H+ [cytosol] + Mn2+ [cytosol]. Manganese transport in via proton symport, encoded by WP_062696901.1.
- Sodium [cytosol] + 2 H+ [extracellular space] => 2 H+ [cytosol] + Sodium [extracellular space]. Sodium proton antiporter (H:NA is 2), encoded by WP_062697216.1.
- H+ [periplasm] + Undecaprenyl diphosphate galactose-rhamnose-mannose-abequose-acetyl [cytosol] => H+ [cytosol] + Undecaprenyl diphosphate galactose-rhamnose-mannose-abequose-acetyl [periplasm]. O-antigen unit (O5) translocase, no gene assigned.
- Undecaprenyl diphosphate galactose-rhamnose-mannose-abequose-acetyl [periplasm] => Undecaprenyl diphosphate galactose-rhamnose-mannose-abequose-acetyl [extracellular space]. O-antigen unit (O5) translocase, no gene assigned.
- Phthiocerol dimycocerosate A (Mtb) [cytosol] => Phthiocerol dimycocerosate A (Mtb) [extracellular space]. Pdima translocase, no gene assigned.
- H+ [extracellular space] + L-Phenylalanine [extracellular space] <=> H+ [cytosol] + L-Phenylalanine [cytosol]. L phenylalanine reversible transport via proton symport, encoded by WP_062697626.1.
- ATP [cytosol] + H2O [cytosol] + Phosphate [extracellular space] => ADP [cytosol] + H+ [cytosol] + 2 Phosphate [cytosol]. Phosphate transport via ABC system (EC 3.6.3.27), encoded by WP_062699219.1.
- H+ [extracellular space] + Sulfate [extracellular space] => H+ [cytosol] + Sulfate [cytosol]. Sulfate transport in via proton symport, encoded by WP_062701378.1.
- ATP [cytosol] + H2O [cytosol] + Spermidine [extracellular space] => ADP [cytosol] + H+ [cytosol] + Phosphate [cytosol] + Spermidine [cytosol]. Spermidine transport via ABC system (EC 3.6.3.31), no gene assigned.
- Sulfur [extracellular space] <=> Sulfur [cytosol]. Sulfur diffusion, spontaneous (no gene).
- H+ [extracellular space] + Thymidine [extracellular space] => H+ [cytosol] + Thymidine [cytosol]. Thymidine transport in via proton symport, encoded by WP_062699998.1.
- H+ [extracellular space] + Thymine [extracellular space] <=> H+ [cytosol] + Thymine [cytosol]. Thymine transport inout via proton symport, no gene assigned.
- H+ [extracellular space] + L-Threonine [extracellular space] <=> H+ [cytosol] + L-Threonine [cytosol]. L threonine reversible transport via proton symport, no gene assigned.
- H+ [extracellular space] + L-Tryptophan [extracellular space] <=> H+ [cytosol] + L-Tryptophan [cytosol]. L tryptophan reversible transport via proton symport, encoded by WP_062697626.1.
- H+ [extracellular space] + L-Tyrosine [extracellular space] <=> H+ [cytosol] + L-Tyrosine [cytosol]. L tyrosine reversible transport via proton symport, encoded by WP_062697626.1.
- ATP [cytosol] + H2O [cytosol] + Xylotriose [extracellular space] => ADP [cytosol] + H+ [cytosol] + Phosphate [cytosol] + Xylotriose [cytosol]. Xylotriose ABC transport, no gene assigned.
- ATP [cytosol] + H2O [cytosol] + Xylan (4 backbone units, 1 glcur side chain) [extracellular space] => ADP [cytosol] + H+ [cytosol] + Phosphate [cytosol] + Xylan (4 backbone units, 1 glcur side chain) [cytosol]. Oligo-xylan ABC transport, no gene assigned.
- ATP [cytosol] + H2O [cytosol] + Xylobiose [extracellular space] => ADP [cytosol] + H+ [cytosol] + Phosphate [cytosol] + Xylobiose [cytosol]. Xylobiose ABC transport, no gene assigned.
- H+ [extracellular space] + D-Xylose [extracellular space] => H+ [cytosol] + D-Xylose [cytosol]. D-xylose transport in via proton symport, encoded by WP_062698163.1.

Genes: WP_062699998.1, WP_062697626.1, WP_062698163.1, WP_062701828.1, WP_062698360.1, WP_062700735.1, WP_062699147.1, WP_062699124.1, WP_062700436.1, WP_062703354.1, WP_062696684.1, WP_062696957.1, WP_062696168.1, WP_062702377.1, WP_062700819.1, WP_062697092.1, WP_062696919.1, WP_062696472.1, WP_062696473.1, WP_062696474.1, WP_062696542.1, WP_062696687.1, WP_062696901.1, WP_062697216.1, WP_062699219.1, WP_062701378.1